Organism: Rhizopus azygosporus. Proteins placed by automatic annotation (unreviewed entries).

Sub-pathway: D-ribose 5-phosphate from beta-D-ribopyranose
Step 2 of 2: ribokinase (EC 2.7.1.15). Genes: CU097_005543 (A0A367J2X5), CU097_005504 (A0A367JD99)
  D-ribose + ATP = D-ribose 5-phosphate + ADP + H(+) [RHEA:13697]

Pathway: D-ribose degradation (carbohydrate metabolism) in Rhizopus azygosporus.
